Organism: Arabidopsis thaliana
Source: MapMan bin assignment (MapMan store resource 532)

Genes assigned to this bin (1):
- AT5G08630 (DDT domain-containing protein)

MapMan bin: Chromatin organisation > nucleosome remodeling > ISWI chromatin remodeling complexes > ISWI-CDD complex > component DDW
Identifier: 12.4.2.4.2
Parent bin: Chromatin organisation > nucleosome remodeling > ISWI chromatin remodeling complexes > ISWI-CDD complex
